L-threonine biosynthesis in Tepidibacter thalassicus DSM 15285

Class: Amino-acid biosynthesis. Proteins placed by automatic annotation (unreviewed entries).

Sub-pathway: L-threonine from L-aspartate
Step 1 of 5: aspartate kinase (EC 2.7.2.4). Genes: SAMN02744040_00258 (A0A1M5NXJ0)
  L-aspartate + ATP = 4-phospho-L-aspartate + ADP [RHEA:23776]
Step 2 of 5: aspartate-semialdehyde dehydrogenase (EC 1.2.1.11). Genes: asd (SAMN02744040_00509, A0A1M5PJY0)
  L-aspartate 4-semialdehyde + phosphate + NADP(+) = 4-phospho-L-aspartate + NADPH + H(+) [RHEA:24284]
